A KEGG organism pathway
Organism: Thermotomaculum hydrothermale (Prokaryotes > Bacteria > Acidobacteriota > Thermotomaculum)
The steps and any description are KEGG's general ones. This genome's genes are matched to them by orthology.

[Reactions]
* Hydroxylamine => Nitrite. Hydroxylamine + H2O + 4 Ferricytochrome c <=> Nitrite + 4 Ferrocytochrome c + 5 H+ (R10164, EC 1.7.2.6). Catalysed by hydroxylamine dehydrogenase: TTHT_0107, TTHT_1535.
* Nitric oxide => Nitrous oxide. 2 Nitric oxide + 2 Ferrocytochrome c + 2 H+ <=> Nitrous oxide + 2 Ferricytochrome c + H2O (R00294, EC 1.7.2.5). Catalysed by nitric oxide reductase subunit B: norB (TTHT_0869).
* Carbamoyl phosphate => Carbamate. ATP + Carbamate <=> ADP + Carbamoyl phosphate (R01395, EC 2.7.2.2). Catalysed by carbamate kinase: arcC (TTHT_0518).
* Ammonia => L-Glutamine. ATP + L-Glutamate + Ammonia <=> ADP + Orthophosphate + L-Glutamine (R00253, EC 6.3.1.2). Catalysed by glutamine synthetase: glnA (TTHT_1973).
* L-Glutamate <=> Ammonia. L-Glutamate + NAD+ + H2O <=> 2-Oxoglutarate + Ammonia + NADH + H+ (R00243, EC 1.4.1.2). Catalysed by glutamate dehydrogenase: gdhA (TTHT_0172).
* L-Glutamate <=> Ammonia. L-Glutamate + NADP+ + H2O <=> 2-Oxoglutarate + Ammonia + NADPH + H+ (R00248, EC 1.4.1.13). Catalysed by glutamate synthase (NADPH) small chain: TTHT_1925, TTHT_2133.
* L-Glutamine => L-Glutamate. 2 L-Glutamate + NADP+ <=> L-Glutamine + 2-Oxoglutarate + NADPH + H+ (R00114, EC 1.4.1.13). Catalysed by glutamate synthase (NADPH) small chain: TTHT_1925, TTHT_2133.
* CO2 => HCO3-. HCO3- + H+ <=> CO2 + H2O (R10092, EC 4.2.1.1). Catalysed by carbonic anhydrase: TTHT_0531.

The pathway described above: Nitrogen metabolism - Thermotomaculum hydrothermale
KEGG pathway thyd00910
Class: Metabolism > Energy metabolism
